Vitamin B6 metabolism in Kurthia senegalensis JC8E
Subsystem of AGORA2 Kurthia senegalensis JC8E, a genome-scale metabolic model of Kurthia senegalensis JC8E, version 2.01. It holds 8 reactions and 3 genes.
Reactions are grouped by the subsystem they have in other AGORA2 strains.

1. Erythrose 4-phosphate dehydrogenase (E4PD), EC 1.2.1.72
   D-Erythrose 4-phosphate + H2O + NAD+ <=> 4-Phospho-D-erythronate + 2 H+ + NADH  (cytoplasm)
   Genes: KSHG_RS06875
   MetaNetX MNXR1822

2. Pyridoxine biosynthesis glutamine amidotransferase (PLPS), EC 2.4.2.-
   Glyceraldehyde 3-phosphate + L-glutamine + D-ribulose 5-phosphate(2-) => L-glutamate + 3 H2O + H+ + phosphate + Pyridoxal 5-phosphate  (cytoplasm)
   MetaNetX MNXR79873

3. Pyridoxamine Kinase (PYDAMK), EC 2.7.1.35
   ATP + Pyridoxamine => ADP + H+ + Pyridoxamine 5-phosphate  (cytoplasm)
   Genes: KSHG_RS11090
   Rhea 25107; KEGG R02493; MetaNetX MNXR103357

4. Pyridoxamine 5-Phosphate Oxidase (PYAM5POr), EC 1.4.3.5
   H2O + O2 + Pyridoxamine 5-phosphate => Hydrogen peroxide + Ammonium + Pyridoxal 5-phosphate  (cytoplasm)
   Genes: KSHG_RS07110
   MetaNetX MNXR84084

5. Pyridoxal Kinase (PYDXK), EC 2.7.1.35
   ATP + Pyridoxal => ADP + H+ + Pyridoxal 5-phosphate  (cytoplasm)
   Genes: KSHG_RS11090
   Rhea 10227; KEGG R00174; MetaNetX MNXR103361

6. Pyridoxine Kinase (PYDXNK), EC 2.7.1.35
   ATP + Pyridoxine => ADP + H+ + Pyridoxine 5-phosphate  (cytoplasm)
   Genes: KSHG_RS11090
   Rhea 25111; KEGG R01909; MetaNetX MNXR103362

7. Pyridoxine 5-Phosphate Oxidase (PDX5PO), EC 1.4.3.5
   O2 + Pyridoxine 5-phosphate => Hydrogen peroxide + Pyridoxal 5-phosphate  (cytoplasm)
   Genes: KSHG_RS07110
   MetaNetX MNXR4138

8. pyridoxine 5-phosphate oxidase (anaerboic (PDX5PO2), EC 1.4.3.5
   NAD+ + Pyridoxine 5-phosphate => H+ + NADH + Pyridoxal 5-phosphate  (cytoplasm)